Inositol phosphate metabolism in Enterococcus faecium ERR2221216
Subsystem of AGORA2 Enterococcus faecium ERR2221216, a genome-scale metabolic model of Enterococcus faecium ERR2221216, version 2.01. It holds 3 reactions and 1 gene.

1. Myo-Inositol 1-Phosphatase (MI1PP), EC 3.1.3.25
   H2O + 1D-myo-inositol 1-phosphate(2-) => myo-inositol + phosphate  (cytosol)
   Genes: ERR2221216.contigs.RAST.CDS.2511

2. Myo-Inositol 3-Phosphatase (MI3PP), EC 3.1.3.25
   H2O + 1D-myo-inositol 3-phosphate(2-) => myo-inositol + phosphate  (cytosol)
   Genes: ERR2221216.contigs.RAST.CDS.2511

3. Myo-Inositol 4-Phosphatase (MI4PP), EC 3.1.3.25
   H2O + 1D-myo-inositol 4-phosphate(2-) => myo-inositol + phosphate  (cytosol)
   Genes: ERR2221216.contigs.RAST.CDS.2511